A KEGG organism pathway
Organism: Stenotrophomonas indicatrix (Prokaryotes > Bacteria > other Gammaproteobacteria > Stenotrophomonas)
Projected from a reference pathway through KEGG orthologs, so not all of it need apply to this organism.

## Reactions
* di-trans,poly-cis-Undecaprenyl diphosphate => di-trans,poly-cis-Undecaprenyl phosphate. di-trans,poly-cis-Undecaprenyl diphosphate + H2O <=> di-trans,poly-cis-Undecaprenyl phosphate + Orthophosphate (R05627, EC 3.6.1.27). Catalysed by undecaprenyl-diphosphatase: uppP (DAIF1_01170); undecaprenyl-diphosphatase: DAIF1_08750.
* Phosphatidylglycerol + Glc2-DAG => GroP-Glc2DAG. Phosphatidylglycerol + Glc2-DAG <=> 1,2-Diacyl-sn-glycerol + GroP-Glc2DAG (R12900, EC 2.7.8.20). Catalysed by lipoteichoic acid synthase: DAIF1_05690.
* Phosphatidylglycerol + GroP-Glc2DAG => Polyglycerolphosphate lipoteichoic acid. n Phosphatidylglycerol + GroP-Glc2DAG <=> n 1,2-Diacyl-sn-glycerol + Polyglycerolphosphate lipoteichoic acid (R12901). Catalysed by lipoteichoic acid synthase: DAIF1_05690.
* Phosphatidylglycerol + GroP-Gal-Glc-DAG => Polyglycerolphosphate lipoteichoic acid. n Phosphatidylglycerol + GroP-Gal-Glc-DAG <=> n 1,2-Diacyl-sn-glycerol + Polyglycerolphosphate lipoteichoic acid (R12813). Catalysed by lipoteichoic acid synthase: DAIF1_05690.

The pathway described above: Teichoic acid biosynthesis - Stenotrophomonas indicatrix
KEGG pathway sinc00552
Class: Metabolism > Glycan biosynthesis and metabolism
